MapMan bin: Solute transport > primary active transport > ABC superfamily > ABC1 family
Species: Secale cereale
Database: MapMan bin assignment (PLAZA 5.0)
Identifier: 24.1.3.1
Parent bin: Solute transport > primary active transport > ABC superfamily
Child terms with annotated genes: Solute transport > primary active transport > ABC superfamily > ABC1 family > subfamily ABCB transporter (43); Solute transport > primary active transport > ABC superfamily > ABC1 family > subfamily ABCC transporter (31); Solute transport > primary active transport > ABC superfamily > ABC1 family > subfamily ABCD transporter (3)

Solute transport > primary active transport > ABC superfamily > ABC1 family > subfamily ABCB transporter (43):
- GWHGASIY001011
- GWHGASIY038602
- GWHGASIY011721
- GWHGASIY004654
- GWHGASIY000959
- GWHGASIY001388
- GWHGASIY040239
- GWHGASIY037381
- GWHGASIY015651
- GWHGASIY042992
- GWHGASIY023190
- GWHGASIY016717
- GWHGASIY037384
- GWHGASIY011725
- GWHGASIY019986
- GWHGASIY009151
- GWHGASIY008780
- GWHGASIY029799
- GWHGASIY013919
- GWHGASIY028377
- GWHGASIY042039
- GWHGASIY031645
- GWHGASIY021149
- GWHGASIY009426
- GWHGASIY043642
- GWHGASIY031349
- GWHGASIY015923
- GWHGASIY015655
- GWHGASIY039186
- GWHGASIY010034
- GWHGASIY031205
- GWHGASIY035544
- GWHGASIY012673
- GWHGASIY022297
- GWHGASIY013885
- GWHGASIY025817
- GWHGASIY039400
- GWHGASIY041742
- GWHGASIY028379
- GWHGASIY032846
- GWHGASIY023189
- GWHGASIY038665
- GWHGASIY017175

Solute transport > primary active transport > ABC superfamily > ABC1 family > subfamily ABCC transporter (31):
GWHGASIY033673, GWHGASIY021693, GWHGASIY016635, GWHGASIY021680, GWHGASIY006740, GWHGASIY029607, GWHGASIY021371, GWHGASIY043654, GWHGASIY004044, GWHGASIY021686, GWHGASIY010737, GWHGASIY040088, GWHGASIY029608, GWHGASIY029985, GWHGASIY013992, GWHGASIY011008, GWHGASIY013986, GWHGASIY021672, GWHGASIY021685, GWHGASIY011009, GWHGASIY018823, GWHGASIY021677, GWHGASIY025966, GWHGASIY021684, GWHGASIY038070,
GWHGASIY010022, GWHGASIY041601, GWHGASIY016940, GWHGASIY014057, GWHGASIY029609, GWHGASIY021671

Solute transport > primary active transport > ABC superfamily > ABC1 family > subfamily ABCD transporter (3):
GWHGASIY035256, GWHGASIY014141, GWHGASIY000161
